Exchange and demand reactions in unclassified Clostridiales 2 (metagenomic species pangenome msp_1235)
Subsystem of Gut microbiome atlas model msp_1235, a genome-scale metabolic model of unclassified Clostridiales 2 (metagenomic species pangenome msp_1235). It holds 119 reactions.

Boundary reactions, boundary, both ways: Cl-; Cu2+; Mg; Ca2+; H2O; Fe2+; fe3; L-Alanine; L-Arginine; L-Asparagine; L-Aspartate; L-Cysteine; L-Glutamate; L-Glutamine; L-Histidine; L-Isoleucine; L-Leucine; L-Lysine; L-Methionine; L-Phenylalanine; L-Threonine; L-Tryptophan; L-Tyrosine; L-Valine; Glycine; L-Proline; Mn2+; Co2+; Folate; H+; Zn2+; L-Serine.
Boundary reactions, boundary, closed by default: Sulfate; NH3; Nitrite; O2; H2S; Amylotriose; BIOT; Cytidine; Cytosine; D-Alanine; Deoxyguanosine; Deoxyinosine; Deoxyuridine; D-Serine; Glycerol; GSH; Guanine; Homocysteine; L-Inositol; Ornithine; PPi; XAN; 5'-Deoxyadenosine; Cys-Gly; Glycolaldehyde; Maltohexaose; Methanol; N-Acetyl-D-glucosamine; Putrescine; Sorbitol; Spermidine; Taurine; Thiamin; Oxidized glutathione; Adenine; Nicotinamide; 4-Hydroxybenzoate; D-Glutamate; Siroheme; Menaquinone 7; 2-Demethylmenaquinone 8; Menaquinone 8; Ubiquinone-8; Neu5Ac; Nicotinamide ribonucleotide; 1,2-Diacyl-sn-glycerol dioctadecanoyl; Amylose; Melitose; H2O2; NO; Sulfite.
Boundary reactions, boundary, leaves the system: Biomass; D-Lactate; Ethanol; Formate; L-Lactate; Propionate; CO2; Acetate; Succinate; Acetaldehyde; Acetoacetate; Formaldehyde; Isovaleric acid.
Boundary reactions, boundary, enters the system: Phosphate; D-Glucose; Adenosine; AMP; Deoxyadenosine; D-Ribose; Heme; HYXN; Inosine; LACT; Maltose; Niacin; Pyridoxal; Riboflavin; Sucrose; Thymidine; Uracil; Uridine; PAN; D-Mannose; beta D-Galactose; Starch; Melibiose.